Lipoprotein biosynthesis (signal peptide cleavage) in Allobosea caraganae

Class: Protein modification. Proteins placed by automatic annotation (unreviewed entries).

Other members. Genes: lspA (DWE98_16205, A0A370L4K6)
